Organism: Dyella psychrodurans. Proteins placed by automatic annotation (unreviewed entries).

Sub-pathway: chorismate from D-erythrose 4-phosphate and phosphoenolpyruvate
Step 1 of 7: 3-deoxy-7-phosphoheptulonate synthase (EC 2.5.1.54). Genes: DWU99_19560 (A0A370WW18)
  D-erythrose 4-phosphate + phosphoenolpyruvate + H2O = 7-phospho-2-dehydro-3-deoxy-D-arabino-heptonate + phosphate [RHEA:14717]
Step 2 of 7: 3-dehydroquinate synthase (EC 4.2.3.4). Genes: aroB (DWU99_07700, A0A370XAR8)
  7-phospho-2-dehydro-3-deoxy-D-arabino-heptonate = 3-dehydroquinate + phosphate [RHEA:21968]
Step 3 of 7: 3-dehydroquinate dehydratase (EC 4.2.1.10). Genes: DWU99_19880 (A0A370WW74), aroQ (DWU99_18990, A0A370WX83)
  3-dehydroquinate = 3-dehydroshikimate + H2O [RHEA:21096]
Step 4 of 7: shikimate dehydrogenase (NADP(+)) (EC 1.1.1.25). Genes: aroE (DWU99_17565, A0A370WZ85)
  shikimate + NADP(+) = 3-dehydroshikimate + NADPH + H(+) [RHEA:17737]
Step 5 of 7: shikimate kinase (EC 2.7.1.71). Genes: aroK (DWU99_07705, A0A370XAD4)
  shikimate + ATP = 3-phosphoshikimate + ADP + H(+) [RHEA:13121]
Step 6 of 7: 3-phosphoshikimate 1-carboxyvinyltransferase (EC 2.5.1.19). Genes: aroA (DWU99_01650, A0A370XC81)
  3-phosphoshikimate + phosphoenolpyruvate = 5-O-(1-carboxyvinyl)-3-phosphoshikimate + phosphate [RHEA:21256]
Step 7 of 7: chorismate synthase (EC 4.2.3.5). Genes: aroC (DWU99_00230, A0A370XBU1)
  5-O-(1-carboxyvinyl)-3-phosphoshikimate = chorismate + phosphate [RHEA:21020]

Pathway: chorismate biosynthesis (metabolic intermediate biosynthesis) in Dyella psychrodurans.
